Organism: Zea mays

Receptors in cell-cell communication lists:
A0A3L6DCL9: listed by PlantPhoneDB; from orthologs
C4JBD1: listed by PlantPhoneDB; from orthologs
K7VD92: listed by PlantPhoneDB; from orthologs

Ligand: K7TRU9